Glycolysis in Promethearchaeota archaeon bin132

Genome GCA_020343655.1 (Asgardarchaeota); 7 of 18 orthologous groups present.

- Pgi, Glucose-6-phosphate isomerase (COG0166; EC 5.3.1.9): JSV23_04775 (UCD02328.1, 346 aa)
  alpha-D-glucose 6-phosphate = beta-D-fructose 6-phosphate
- PfkA, 6-phosphofructokinase, ATP- or PPi-dependent (COG0205; EC 2.7.1.11;EC 2.7.1.90): JSV23_10565 (UCD01307.1, 384 aa)
  beta-D-fructose 6-phosphate + ATP = beta-D-fructose 1,6-bisphosphate + ADP + H(+); beta-D-fructose 6-phosphate + diphosphate = beta-D-fructose 1,6-bisphosphate + phosphate + H(+)
- RbsK, 6-phosphofructokinase, ribokinase family (COG0524; EC 2.7.1.11): JSV23_00205 (UCD01486.1, 337 aa), JSV23_03075 (UCD02020.1, 291 aa), JSV23_04720 (UCD02318.1, 322 aa), JSV23_07850 (UCD00792.1, 332 aa), JSV23_10015 (UCD01203.1, 319 aa), JSV23_10410 (UCD02600.1, 137 aa)
  beta-D-fructose 6-phosphate + ATP = beta-D-fructose 1,6-bisphosphate + ADP + H(+)
- FbaB, Fructose bisphosphate aldolase, class IA (COG1830; EC 4.1.2.13): JSV23_01205 (UCD01672.1, 353 aa), JSV23_03265 (UCD02536.1, 268 aa), JSV23_03790 (UCD02146.1, 264 aa)
  beta-D-fructose 1,6-bisphosphate = D-glyceraldehyde 3-phosphate + dihydroxyacetone phosphate
- TpiA, Triosephosphate isomerase (COG0149; EC 5.3.1.1): JSV23_00475 (UCD02506.1, 256 aa)
  D-glyceraldehyde 3-phosphate = dihydroxyacetone phosphate
- Pgk, 3-phosphoglycerate kinase (COG0126; EC 2.7.2.3): JSV23_00175 (UCD01482.1, 407 aa)
  (2R)-3-phosphoglycerate + ATP = (2R)-3-phospho-glyceroyl phosphate + ADP
- Eno, Enolase (COG0148; EC 4.2.1.11): JSV23_08485 (UCD00911.1, 433 aa)
  (2R)-2-phosphoglycerate = phosphoenolpyruvate + H2O
Not found in this genome: Glk (COG0837), Hxk (COG5026), OxdD (COG2140), Pfk2 (COG4809), Fba (COG0191), Fba1 (COG3588), GapA (COG0057), GpmA (COG0588), GpmI (COG0696), ApgM (COG3635), PykF (COG0469)
